Selenocompound metabolism - Helicobacter pylori 26695
KEGG pathway heo00450
Organism: Helicobacter pylori 26695 (Prokaryotes > Bacteria > Campylobacterota > Helicobacter)
Projected from a reference pathway through KEGG orthologs, so not all of it need apply to this organism.
Class: Metabolism > Metabolism of other amino acids

[Reactions]
  L-Seryl-tRNA(Sec) + Selenophosphoric acid => L-Selenocysteinyl-tRNA(Sec). L-Seryl-tRNA(Sec) + Selenophosphoric acid <=> L-Selenocysteinyl-tRNA(Sec) + Orthophosphate (R08219, EC 2.9.1.1). Catalysed by L-seryl-tRNA(Ser) seleniumtransferase: C694_07840.
  L-Selenocystathionine => Selenohomocysteine. L-Selenocystathionine + H2O <=> Selenohomocysteine + Ammonia + Pyruvate (R04941, EC 4.4.1.13). Catalysed by cysteine-S-conjugate beta-lyase: C694_00525.
  L-Selenomethionine => Selenomethionyl-tRNA(Met). ATP + L-Selenomethionine + tRNA(Met) <=> AMP + Diphosphate + Selenomethionyl-tRNA(Met) (R04773, EC 6.1.1.10). Catalysed by methionyl-tRNA synthetase: C694_02125.
  Selenite => Hydrogen selenide. Hydrogen selenide + 3 NADP+ + 3 H2O <=> Selenite + 3 NADPH + 5 H+ (R03596, EC 1.8.1.9). Catalysed by thioredoxin reductase (NADPH): C694_04225, C694_06010.
  Methylselenic acid => Methaneselenol. 2 NADPH + 2 H+ + Methylselenic acid <=> 2 NADP+ + 2 H2O + Methaneselenol (R09372, EC 1.8.1.9). Catalysed by thioredoxin reductase (NADPH): C694_04225, C694_06010.

[Compounds on the reference map, across all species]
Protein; L-Alanine; Hydrogen selenide; Dimethyl selenide; Selenophosphoric acid; L-Selenomethionine; Selenomethionyl-tRNA(Met); Selenite; Adenylyl selenate; L-Selenocysteine; Se-Methyl-L-selenocysteine; Se-Methylselenomethionine; gamma-Glutamyl-Se-methylselenocysteine; Selenate; Selenohomocysteine; L-Selenocystathionine; Methaneselenol; L-Seryl-tRNA(Sec); L-Selenocysteinyl-tRNA(Sec); O-Phosphoseryl-tRNA(Sec); Selenodiglutathione; Glutathioselenol; Trimethylselenonium; 1-Methylseleno-N-acetyl-D-galactosamine; Methylselenic acid; Methylselenopyruvate; Methylselenocysteine Se-oxide
